Organism: Manihot esculenta
Source: MapMan bin assignment (MapMan store resource 540)

Genes assigned to this bin (4):
LOC110612082, LOC110611811, manes.16g088200, LOC110601498

MapMan bin: Solute transport > carrier-mediated transport > fatty acid transporter (FAX)
Identifier: 24.2.21
Parent bin: Solute transport > carrier-mediated transport
